(S)-allantoin degradation in Prauserella muralis

Class: Nitrogen metabolism. Proteins placed by automatic annotation (unreviewed entries).

Sub-pathway: (S)-ureidoglycolate from allantoate (aminidohydrolase route)
Step 1 of 1: allantoicase (EC 3.5.3.4). Genes: alc (BAY60_11650, A0A2V4AYY2)
  allantoate + H2O = (S)-ureidoglycolate + urea [RHEA:11016]
